# Glycerolipid metabolism - Serpentinimonas raichei
KEGG pathway cbaa00561
Organism: Serpentinimonas raichei (Prokaryotes > Bacteria > Betaproteobacteria > Serpentinimonas)
Projected from a reference pathway through KEGG orthologs, so not all of it need apply to this organism.
Class: Metabolism > Lipid metabolism

Reactions
  1-Acyl-sn-glycerol 3-phosphate => Phosphatidate. Phosphatidate + CoA <=> 1-Acyl-sn-glycerol 3-phosphate + Acyl-CoA (R02241, EC 2.3.1.51). Catalysed by 1-acyl-sn-glycerol-3-phosphate acyltransferase: SRAA_1657, SRAA_1825.
  Glycerol => sn-Glycerol 3-phosphate. ATP + Glycerol <=> ADP + sn-Glycerol 3-phosphate (R00847, EC 2.7.1.30). Catalysed by glycerol kinase: SRAA_0027.
  Acyl phosphate + sn-Glycerol 3-phosphate => 1-Acyl-sn-glycerol 3-phosphate. Acyl phosphate + sn-Glycerol 3-phosphate <=> 1-Acyl-sn-glycerol 3-phosphate + Orthophosphate (R12241, EC 2.3.1.275). Catalysed by acyl phosphate:glycerol-3-phosphate acyltransferase: SRAA_1497.
  1,2-Diacyl-sn-glycerol => Phosphatidate. ATP + 1,2-Diacyl-sn-glycerol <=> ADP + Phosphatidate (R02240, EC 2.7.1.107). Catalysed by diacylglycerol kinase (ATP): SRAA_1583.
  D-Glycerate => 2-Phospho-D-glycerate. D-Glycerate + ATP <=> 2-Phospho-D-glycerate + ADP (R08572, EC 2.7.1.165). Catalysed by glycerate 2-kinase: SRAA_1952.
  Acyl-[acyl-carrier protein] => Acyl phosphate. Acyl-[acyl-carrier protein] + Orthophosphate <=> Acyl phosphate + Acyl-carrier protein (R12240, EC 2.3.1.274). Catalysed by phosphate acyltransferase: SRAA_1724.
